Photobacterium_phosphoreum_S17_bc13_testmultiplegenomes (TheMEMOLab/SalmonMicrobialGenomeAtlas_SMGA): Terpenoid backbone biosynthesis
Organism: Photobacterium phosphoreum
11 reactions and 10 genes.
The model file names no subsystems; reactions are grouped by the subsystem or pathway that their identifiers have in BiGG, VMH, KEGG or MetaCyc, so a group may be only a fragment of its pathway.

- CTP + 2-C-methyl-D-erythritol 4-phosphate → Diphosphate + 4-(cytidine 5'-diphospho)-2-C-methyl-D-erythritol in the cytosol. CTP 2 C Methyl D erythritol 4 phosphate cytidylyltransferase (EC 2.7.7.60), encoded by Photobacterium_phosphoreum_S17_bc13__testmultiplegenomes.RAST.CDS.1534.
- ATP + 4-(cytidine 5'-diphospho)-2-C-methyl-D-erythritol → H+ + ADP + 2-phospho-4-(cytidine 5'-diphospho)-2-C-methyl-D-erythritol in the cytosol. ATP 4 Cytidine 5 diphospho 2 C methyl D erythritol 2 phosphotransferase (EC 2.7.1.148), encoded by Photobacterium_phosphoreum_S17_bc13__testmultiplegenomes.RAST.CDS.1369.
- 2-phospho-4-(cytidine 5'-diphospho)-2-C-methyl-D-erythritol ⇌ CMP + 2-C-methyl-D-erythritol 2,4-cyclodiphosphate in the cytosol. 2 Phospho 4 cytidine 5 diphospho 2 C methyl D erythritol CMP lyase cyclizing (EC 4.6.1.12), encoded by Photobacterium_phosphoreum_S17_bc13__testmultiplegenomes.RAST.CDS.1533.
- Nicotinamide adenine dinucleotide phosphate + 2-C-methyl-D-erythritol 4-phosphate ⇌ H+ + Nicotinamide adenine dinucleotide phosphate - reduced + 1-deoxy-D-xylulose 5-phosphate in the cytosol. 1 Deoxy D xylulose 5 phosphate isomeroreductase (EC 1.1.1.267), encoded by Photobacterium_phosphoreum_S17_bc13__testmultiplegenomes.RAST.CDS.1446.
- H+ + Nicotinamide adenine dinucleotide phosphate - reduced + 1-hydroxy-2-methyl-2-(E)-butenyl 4-diphosphate → H2O + Nicotinamide adenine dinucleotide phosphate + Isopentenyl diphosphate in the cytosol. isopentenyl diphosphate NADP plus oxidoreductase (EC 1.17.1.2), encoded by Photobacterium_phosphoreum_S17_bc13__testmultiplegenomes.RAST.CDS.2524.
- Isopentenyl diphosphate ⇌ Dimethylallyl diphosphate in the cytosol. Isopentenyl diphosphate delta3 delta2 isomerase (EC 5.3.3.2), encoded by Photobacterium_phosphoreum_S17_bc13__testmultiplegenomes.RAST.CDS.3704 or Photobacterium_phosphoreum_S17_bc13__testmultiplegenomes.RAST.CDS.3705 or Photobacterium_phosphoreum_S17_bc13__testmultiplegenomes.RAST.CDS.2415.
- Isopentenyl diphosphate + Dimethylallyl diphosphate → H+ + Diphosphate + Geranyl diphosphate in the cytosol. GPPSYN RXN (EC 2.5.1.1), encoded by Photobacterium_phosphoreum_S17_bc13__testmultiplegenomes.RAST.CDS.2701.
- Isopentenyl diphosphate + Geranyl diphosphate → H+ + Diphosphate + Farnesyl diphosphate in the cytosol. Geranyl diphosphate isopentenyl diphosphate geranyltrans transferase (EC 2.5.1.10), encoded by Photobacterium_phosphoreum_S17_bc13__testmultiplegenomes.RAST.CDS.2701.
- 5 Isopentenyl diphosphate + Farnesyl diphosphate → 5 H+ + 5 Diphosphate + All-trans-Octaprenyl diphosphate in the cytosol. 2E 6E farnesyl diphosphate isopentenyl diphosphate farnesyltranstransferase adding 5 isopentenyl units (EC 2.5.1.90), encoded by Photobacterium_phosphoreum_S17_bc13__testmultiplegenomes.RAST.CDS.2351.
- 7 Isopentenyl diphosphate + Trans,trans,cis-Geranylgeranyl diphosphate → 7 H+ + 7 Diphosphate + Undecaprenyl diphosphate in the cytosol. 2E 6E farnesyl diphosphate isopentenyl diphosphate cistransferase adding 8 isopentenyl units (EC 2.5.1.31), encoded by unknown gene.
- H+ + Nicotinamide adenine dinucleotide - reduced + 1-hydroxy-2-methyl-2-(E)-butenyl 4-diphosphate → H2O + Nicotinamide adenine dinucleotide + Dimethylallyl diphosphate in the cytosol. R08210 (EC 1.17.1.2), encoded by Photobacterium_phosphoreum_S17_bc13__testmultiplegenomes.RAST.CDS.2524.